Organism: Coffea canephora
Source: MapMan bin assignment (PLAZA 5.0)

Genes assigned to this bin (2):
- Cc07_g02310
- Cc11_g14640

MapMan bin: Nucleotide metabolism > deoxynucleotides > catabolism > deoxyguanidine triphosphatase (VEN4)
Identifier: 6.3.3.3
Parent bin: Nucleotide metabolism > deoxynucleotides > catabolism
